RNA processing > pre-mRNA splicing > intron-lariat-RNA degrading > intron-lariat-RNA degrading enzyme (DBR1)
Secale cereale, MapMan bin assignment (PLAZA 5.0)

Identifier: 16.2.8.1
Parent bin: RNA processing > pre-mRNA splicing > intron-lariat-RNA degrading

Genes assigned to this bin (1):
- GWHGASIY018471
